# Brast06G075200 targets

Organism: Brachypodium stacei
Source: PlantRegMap
Method: promoter motif matches that lie in conserved elements or pass the FunTFBS conservation filter

Targets with a functional binding site (FunTFBS) (4):
Brast02G332700 Brast02G335800 Brast03G290700 Brast06G045100

Targets with a motif in a conserved element (27):
Brast01G045400, Brast01G083800, Brast01G102300, Brast01G105400, Brast01G145400, Brast01G145500, Brast01G285400, Brast01G289000, Brast01G319000, Brast02G033400, Brast02G136600, Brast03G132900, Brast03G241200, Brast04G041600, Brast04G047900, Brast04G239600, Brast04G269300, Brast05G271500, Brast06G098000, Brast06G107300, Brast08G087100, Brast08G136300, Brast08G242600, Brast09G025200, Brast09G036800,
Brast09G183800, Brast10G159900
